EIF5A hypusination in Brachionus calyciflorus

Class: Protein modification. Proteins placed by automatic annotation (unreviewed entries).

Member: deoxyhypusine monooxygenase (EC 1.14.99.29). Genes: OXX778_LOCUS14517 (A0A814DVJ3)
  [eIF5A protein]-deoxyhypusine + AH2 + O2 = [eIF5A protein]-hypusine + A + H2O [RHEA:14101]
